L-serine biosynthesis in Xanthomonas hyacinthi

Class: Amino-acid biosynthesis. Proteins placed by automatic annotation (unreviewed entries).

Sub-pathway: L-serine from 3-phospho-D-glycerate
Step 1 of 3: phosphoglycerate dehydrogenase (EC 1.1.1.95); 2-oxoglutarate reductase (EC 1.1.1.399). Genes: XhyaCFBP1156_19315 (A0A2S7EQE4)
  (2R)-3-phosphoglycerate + NAD(+) = 3-phosphooxypyruvate + NADH + H(+) [RHEA:12641]
  (R)-2-hydroxyglutarate + NAD(+) = 2-oxoglutarate + NADH + H(+) [RHEA:49612]
Step 2 of 3: phosphoserine transaminase (EC 2.6.1.52). Genes: serC (XhyaCFBP1156_16565, A0A2S7ESE6)
  O-phospho-L-serine + 2-oxoglutarate = 3-phosphooxypyruvate + L-glutamate [RHEA:14329]
  4-(phosphooxy)-L-threonine + 2-oxoglutarate = (R)-3-hydroxy-2-oxo-4-phosphooxybutanoate + L-glutamate [RHEA:16573]
